Spermidine biosynthesis in Thiobaca trueperi

Class: Amine and polyamine biosynthesis. Proteins placed by automatic annotation (unreviewed entries).

Sub-pathway: spermidine from putrescine
Step 1 of 1: spermidine synthase (EC 2.5.1.16). Genes: speE (EDC35_10695, A0A4R3MUM1)
  S-adenosyl 3-(methylsulfanyl)propylamine + putrescine = S-methyl-5'-thioadenosine + spermidine + H(+) [RHEA:12721]
